A KEGG organism pathway
Organism: Prochlorococcus sp. MIT 0604 (Prokaryotes > Bacteria > Cyanobacteriota > Prochlorococcus)
Projected from a reference pathway through KEGG orthologs, so not all of it need apply to this organism.

## Genes
EW14_1935: Anthranilate synthase [K01657; EC 4.1.3.27]
EW14_2069: 2-keto-3-deoxy-D-arabino-heptulosonate-7-phosphate synthase I alpha [K01626; EC 2.5.1.54]
EW14_0440: Long-chain-fatty-acid--CoA ligase [K01897; EC 6.2.1.3]
EW14_1564: Diaminohydroxyphosphoribosylaminopyrimidine deaminase [K11752; EC 3.5.4.26, 1.1.1.193]
EW14_1188: ABC transporter [K02035]
EW14_1187: Dipeptide transport system permease protein DppB [K02033]
EW14_0459: Dipeptide transport system permease protein DppC [K02034]
EW14_0235: ABC transporter [K02031, K02032]
EW14_1435: Inner membrane protein translocase component YidC [K03217]
EW14_0249: Preprotein translocase subunit SecE [K03073]
EW14_1775: Preprotein translocase subunit SecG [K03075]
EW14_1898: Preprotein translocase secY subunit [K03076]
EW14_1996: Protein export cytoplasm protein SecA ATPase RNA helicase [K03070; EC 7.4.2.8]
EW14_0010: Signal recognition particle receptor protein FtsY (alpha subunit) [K03110]
EW14_1587: Signal recognition particle [K03106; EC 3.6.5.4]

## Compounds on the reference map, across all species
Oxygen; Orthophosphate; Sulfate; Succinate semialdehyde; 4-Aminobutanoate; L-Noradrenaline; L-Adrenaline; L-Fucose; N-Butyryl-L-homoserine lactone; N-(3-Oxooctanoyl)homoserine lactone; N-Heptanoylhomoserine lactone; N-(3-Hydroxy-7-cis-tetradecenoyl)homoserine lactone; 2-Heptyl-3-hydroxy-quinolone; AI-2; 3',5'-Cyclic diGMP; CAI-1; N-Acyl-L-homoserine lactone; cis-11-Methyl-2-dodecenoic acid; 2-Heptyl-4(1H)-quinolone; N-(4-Coumaroyl)-L-homoserine lactone; (4S)-4-Hydroxy-5-phosphooxypentane-2,3-dione; N-(3-Hydroxybutanoyl)-L-homoserine lactone; N-Hexanoyl-L-homoserine lactone; N-(3-Oxohexanoyl)-L-homoserine lactone; N-Octanoyl-L-homoserine lactone; N-3-Hydroxyoctanoyl-L-homoserine lactone; N-3-Oxo-dodecanoyl-L-homoserine lactone; cis-2-Dodecenoic acid; AIP-1; CSP; CSP; Blp; SHP2; SHP3; cCF10; iCF10; cAD1; iAD1; ComX pheromone; PhrA pentapeptide; PhrC pentapeptide; PhrE pentapeptide; PhrF pentapeptide; PhrG pentapeptide; PhrH pentapeptide; PhrK pentapeptide; NprX peptide; PapR peptide; AIP-2; AIP-3; AIP-4; AgrD peptide; AgrD1 peptide; GBAP; R-THMF

Name of this pathway: Quorum sensing - Prochlorococcus sp. MIT 0604
KEGG pathway prc02024
Class: Cellular Processes > Cellular community - prokaryotes

Quorum sensing (QS) is a regulatory system that allows bacteria to share information about cell density and adjust gene expression accordingly. All QS bacteria produce and release chemical signal molecules called autoinducers (AIs) that increase in concentration as a function of cell density. The most commonly studied AIs belong to one of the following three categories: acylated homoserine lactones, also referred to as AI-1, used by Gram-negative bacteria; peptide signals, used by Gram-positive bacteria; and AI-2, used by both Gram-negative and Gram-positive bacteria. QS can be divided into at least 4 steps: production of AIs by the bacterial cell; release of AIs, either actively or passively, into the surrounding environment; recognition of AIs by specific receptors; and leading to changes in gene regulation once they exceed a threshold concentration. The processes controlled by QS include virulence, competence, conjugation, antibiotic production, motility, sporulation, and biofilm formation.
